Gut microbiome atlas model msp_0067: Glycine, serine and threonine metabolism
Organism: Prevotella sp. 109 & CAG:255 (metagenomic species pangenome msp_0067)
23 reactions.
The model file names no subsystems; reactions are grouped by the subsystem or pathway that their identifiers have in BiGG, VMH, KEGG or MetaCyc, so a group may be only a fragment of its pathway.

1. Succinyl-CoA:glycine C-succinyl-transferase(decarboxylating), EC 2.3.1.29, 2.3.1.37
   CoA + L-2-Amino-acetoacetate → Acetyl-CoA + Glycine  (cytosol)

2. L-Serine:glyoxylate aminotransferase, EC 2.6.1.45
   Glyoxalate + L-Serine ⇌ Glycine + Hydroxypyruvate  (cytosol)

3. 5,10-Methylenetetrahydrofolate:glycine hydroxymethyltransferase, EC 2.1.2.1
   H2O + Glycine + 5-10-Methylenetetrahydrofolate ⇌ L-Serine + Tetrahydrofolate  (cytosol)

4. L-serine ammonia-lyase, EC 4.2.1.13, 4.3.1.15, 4.3.1.17, 4.3.1.19
   L-Serine → NH3 + Pyruvate  (cytosol)

5. L-Serine hydro-lyase (adding indoleglycerol-phosphate), EC 4.2.1.20
   L-Serine + Indoleglycerol phosphate → H2O + L-Tryptophan + Glyceraldehyde3-phosphate  (cytosol)

6. CDPdiacylglycerol:L-serine 3-O-phosphatidyltransferase, EC 2.7.8.8
   L-Serine + CDP-diacylglycerol → CMP + H+ + ps_BS  (cytosol)

7. S-aminomethyldihydrolipoylprotein:(6S)-tetrahydrofolate, EC 2.1.2.10
   Tetrahydrofolate + S-Aminomethyldihydrolipoylprotein ⇌ NH3 + 5-10-Methylenetetrahydrofolate + Dihydrolipolprotein  (cytosol)

8. dihydrolipoylprotein:NAD+ oxidoreductase, EC 1.8.1.4
   NAD + Dihydrolipolprotein ⇌ NADH + H+ + Lipoylprotein  (cytosol)

9. glycine:lipoylprotein oxidoreductase (decarboxylating and, EC 1.4.4.2
   Glycine + H+ + Lipoylprotein → CO2 + S-Aminomethyldihydrolipoylprotein  (cytosol)

10. D-Glycerate:NADP+ 2-oxidoreductase, EC 1.1.1.26, 1.1.1.29, 1.1.1.81
   NADH + H+ + Hydroxypyruvate → NAD + Glycerate  (cytosol)

11. ATP:L-aspartate 4-phosphotransferase, EC 2.7.2.4
   ATP + L-Aspartate + H+ ⇌ ADP + 4-Phospho-L-aspartate  (cytosol)

12. L-Aspartate-4-semialdehyde:NADP+ oxidoreductase (phosphorylating), EC 1.2.1.11
   NADP + Phosphate + L-Aspartate4-semialdehyde ⇌ NADPH + 4-Phospho-L-aspartate  (cytosol)

13. Sarcosine:oxygen oxidoreductase (demethylating), EC 1.5.3.1
   H2O + O2 + Sarcosine → H2O2 + Glycine + Formaldehyde  (cytosol)

14. L-Cystathionine Lysteine-lyase (deaminating), EC 4.4.1.1
   H2O + Cystathionine ⇌ NH3 + L-Cysteine + 2-Oxobutyrate  (cytosol)

15. L-Threonine:NAD+ oxidoreductase, EC 1.1.1.103
   NADH + H+ + L-2-Amino-acetoacetate → NAD + L-Threonine  (cytosol)

16. L-threonine ammonia-lyase, EC 4.3.1.19
   L-Threonine → NH3 + 2-Oxobutyrate  (cytosol)

17. O-Phospho-L-homoserine phospho-lyase (adding water), EC 4.2.3.1, 4.2.99.2
   H2O + O-Phospho-L-homoserine → Phosphate + H+ + L-Threonine  (cytosol)

18. L-Homoserine:NAD+ oxidoreductase, EC 1.1.1.3
   NADH + H+ + L-Aspartate4-semialdehyde → NAD + L-Homoserine  (cytosol)

19. L-Homoserine:NADP+ oxidoreductase, EC 1.1.1.3
   NADPH + H+ + L-Aspartate4-semialdehyde → NADP + L-Homoserine  (cytosol)

20. 3-Phospho-D-glycerate:NAD+ 2-oxidoreductase, EC 1.1.1.95
   NADH + H+ + 3-Phosphonooxypyruvate → NAD + 3-Phosphoglycerate  (cytosol)

21. 3-Phosphoserine:2-oxoglutarate aminotransferase, EC 2.6.1.52
   2-Oxoglutarate + phosphoserine ⇌ L-Glutamate + 3-Phosphonooxypyruvate  (cytosol)

22. L-2,4-diaminobutyrate:2-oxoglutarate 4-aminotransferase, EC 2.6.1.76
   L-Glutamate + L-Aspartate4-semialdehyde ⇌ 2-Oxoglutarate + L-2,4-Diaminobutyrate  (cytosol)

23. L-2,4-diaminobutanoate carboxy-lyase, EC 4.1.1.86
   H+ + L-2,4-Diaminobutyrate → CO2 + 1,3-Propanediamine  (cytosol)